A KEGG organism pathway
Organism: Botrytis cinerea (gray mold) (Eukaryotes > Fungi > Ascomycetes > Leotiomycetes)
The steps and any description are KEGG's general ones. This genome's genes are matched to them by orthology.

## Genes
BCIN_04g05510: hypothetical protein [K11654; EC 5.6.2.-]
BCIN_11g03470: hypothetical protein [K02326; EC 2.7.7.7]
Bchat2 (BCIN_15g02960): Bchat2 [K10752]
Bcrpd3 (BCIN_05g02590): Bcrpd3 [K06067; EC 3.5.1.98]
Bcsnf5 (BCIN_13g00540): Bcsnf5 [K11648]
BCIN_15g03540: hypothetical protein [K11649]
BCIN_13g04650: hypothetical protein [K11650]
BCIN_10g01190: Bcino80 [K11665; EC 5.6.2.-]
Bcies6 (BCIN_01g00490): Bcies6 [K11667]
BCIN_10g03540: hypothetical protein [K05610; EC 3.4.19.12]
BCIN_02g06730: hypothetical protein [K05610; EC 3.4.19.12]
Bcrvb1 (BCIN_09g02860): Bcrvb1 [K04499; EC 5.6.2.4]
BCIN_07g05050: hypothetical protein [K11338; EC 5.6.2.3]
Bcarp5 (BCIN_01g00510): Bcarp5 [K11672]
Bcarp8 (BCIN_10g02130): Bcarp8 [K11673]
Bcies1 (BCIN_05g03710): Bcies1 [K11675]
BCIN_04g02420: hypothetical protein [K11676]
BCIN_08g05310: Bctaf14 [K03140]
BCIN_05g04060: hypothetical protein [K11400]
Bcswr1 (BCIN_06g06140): Bcswr1 [K11661; EC 5.6.2.-]
BCIN_04g03450: hypothetical protein [K11324]
Bcyaf9 (BCIN_07g05260): Bcyaf9 [K11341]
BCIN_13g00630: hypothetical protein [K11664]
Bchtz1 (BCIN_07g02150): Bchtz1 [K11251]
BCIN_02g06800: hypothetical protein [K11251]
Bcarp6 (BCIN_01g03140): Bcarp6 [K11662]
BCIN_06g05710: hypothetical protein [K11663]
Bctra1 (BCIN_02g03300): Bctra1 [K08874]
Bceaf3 (BCIN_14g05150): Bceaf3 [K11339]
BCIN_03g07810: hypothetical protein [K11343]
Bcepl1 (BCIN_03g06000): Bcepl1 [K11322]
BCIN_01g05570: hypothetical protein [K11344]
Bcesa1 (BCIN_12g06640): Bcesa1 [K11304; EC 2.3.1.48]

This pathway is ATP-dependent chromatin remodeling - Botrytis cinerea (gray mold).
KEGG pathway bfu03082
Class: Genetic Information Processing > Chromosome
